Organism: Oryza alta
Source: MapMan bin assignment (PLAZA 5.0)

Genes assigned to this bin (4):
GWHGAZTO023630, GWHGAZTO023631, GWHGAZTO073811, GWHGAZTO073812

MapMan bin: Lipid metabolism > lipid degradation > fatty acid degradation > glyoxylate cycle > acetate-malate shunt > peroxisomal acetyl-CoA synthetase (ACN/BZU)
Identifier: 5.7.3.6.6.1
Parent bin: Lipid metabolism > lipid degradation > fatty acid degradation > glyoxylate cycle > acetate-malate shunt
